Pathway: One carbon pool by folate - Flavihumibacter fluvii
KEGG pathway flc00670
Organism: Flavihumibacter fluvii (Prokaryotes > Bacteria > Bacteroidota > Flavihumibacter)
Derived from the reference map by orthology, which does not show that the pathway is active here.
Class: Metabolism > Metabolism of cofactors and vitamins

C1-unit interconversion, prokaryotes (module M00140, partly present)
1. Tetrahydrofolate <=> 5,10-Methylenetetrahydrofolate. 5,10-Methylenetetrahydrofolate + Glycine + H2O <=> Tetrahydrofolate + L-Serine (R00945, EC 2.1.2.1). Catalysed by glycine hydroxymethyltransferase: KJS93_21630.
2. 5,10-Methylenetetrahydrofolate <=> 5,10-Methenyltetrahydrofolate. 5,10-Methylenetetrahydrofolate + NADP+ <=> 5,10-Methenyltetrahydrofolate + NADPH (R01220, EC 1.5.1.5). Catalysed by methylenetetrahydrofolate dehydrogenase (NADP+) / methenyltetrahydrofolate cyclohydrolase: KJS93_01685.
3. 5,10-Methenyltetrahydrofolate <=> 10-Formyltetrahydrofolate. 5,10-Methenyltetrahydrofolate + H2O <=> 10-Formyltetrahydrofolate + H+ (R01655, EC 3.5.4.9). Catalysed by methylenetetrahydrofolate dehydrogenase (NADP+) / methenyltetrahydrofolate cyclohydrolase: KJS93_01685.
4. 10-Formyltetrahydrofolate <=> Tetrahydrofolate. Reaction R00943. No gene is listed for this step.

Further reactions
5-Methyltetrahydrofolate <=> Tetrahydrofolate. 5-Methyltetrahydrofolate + L-Homocysteine <=> Tetrahydrofolate + L-Methionine (R00946, EC 2.1.1.13). Catalysed by 5-methyltetrahydrofolate--homocysteine methyltransferase: metH (KJS93_14735).
Tetrahydrofolate <=> 5,10-Methylenetetrahydrofolate. [Protein]-S8-aminomethyldihydrolipoyllysine + Tetrahydrofolate <=> Dihydrolipoylprotein + 5,10-Methylenetetrahydrofolate + Ammonia (R04125, EC 2.1.2.10). Catalysed by glycine cleavage system T protein (aminomethyltransferase): gcvT (KJS93_17170).
5,10-Methylenetetrahydrofolate <=> Dihydrofolate. dUMP + 5,10-Methylenetetrahydrofolate <=> Dihydrofolate + dTMP (R02101, EC 2.1.1.45). Catalysed by thymidylate synthase: KJS93_02035.
Dihydrofolate <=> Tetrahydrofolate. Tetrahydrofolate + NAD+ <=> Dihydrofolate + NADH + H+ (R00936, EC 1.5.1.3). Catalysed by dihydrofolate reductase: KJS93_02040.
Dihydrofolate <=> Tetrahydrofolate. Tetrahydrofolate + NADP+ <=> Dihydrofolate + NADPH + H+ (R00939, EC 1.5.1.3). Catalysed by dihydrofolate reductase: KJS93_02040.
5,10-Methylenetetrahydrofolate => 5-Methyltetrahydrofolate. 5-Methyltetrahydrofolate + NAD+ <=> 5,10-Methylenetetrahydrofolate + NADH + H+ (R07168, EC 1.5.1.54). Catalysed by methylenetetrahydrofolate reductase (NADH): metF (KJS93_15200).
5,10-Methenyltetrahydrofolate => Folinic acid. Folinic acid <=> 5,10-Methenyltetrahydrofolate + H2O (R02300, EC 2.1.2.10). Catalysed by glycine cleavage system T protein (aminomethyltransferase): gcvT.
Folinic acid => 5,10-Methenyltetrahydrofolate. ATP + Folinic acid + H+ <=> ADP + Orthophosphate + 5,10-Methenyltetrahydrofolate (R02301, EC 6.3.3.2). Catalysed by 5-formyltetrahydrofolate cyclo-ligase: KJS93_07700.
5,10-Methenyltetrahydrofolate => Tetrahydrofolate. 5'-Phosphoribosylglycinamide + 5,10-Methenyltetrahydrofolate + H2O <=> 5'-Phosphoribosyl-N-formylglycinamide + Tetrahydrofolate (R04326, EC 2.1.2.2). Catalysed by phosphoribosylglycinamide formyltransferase 1: KJS93_16025.
10-Formyltetrahydrofolate => Tetrahydrofolate. 10-Formyltetrahydrofolate + H2O <=> Formate + Tetrahydrofolate (R00944, EC 3.5.1.10). Catalysed by formyltetrahydrofolate deformylase: purU (KJS93_14440).
10-Formyltetrahydrofolate => Tetrahydrofolate. L-Methionyl-tRNA + 10-Formyltetrahydrofolate <=> Tetrahydrofolate + N-Formylmethionyl-tRNA (R03940, EC 2.1.2.9). Catalysed by methionyl-tRNA formyltransferase: fmt (KJS93_01145).
10-Formyltetrahydrofolate <=> Tetrahydrofolate. 10-Formyltetrahydrofolate + 5'-Phosphoribosylglycinamide <=> Tetrahydrofolate + 5'-Phosphoribosyl-N-formylglycinamide (R04325, EC 2.1.2.2). Catalysed by phosphoribosylglycinamide formyltransferase 1: KJS93_16025.
10-Formyltetrahydrofolate <=> Tetrahydrofolate. 10-Formyltetrahydrofolate + 1-(5'-Phosphoribosyl)-5-amino-4-imidazolecarboxamide <=> Tetrahydrofolate + 1-(5'-Phosphoribosyl)-5-formamido-4-imidazolecarboxamide (R04560, EC 2.1.2.3). Catalysed by phosphoribosylaminoimidazolecarboxamide formyltransferase / IMP cyclohydrolase: purH (KJS93_14210).
Folate => Tetrahydrofolate. Tetrahydrofolate + 2 NAD+ <=> Folate + 2 NADH + 2 H+ (R00937, EC 1.5.1.3). Catalysed by dihydrofolate reductase: KJS93_02040.
Folate => Tetrahydrofolate. Tetrahydrofolate + 2 NADP+ <=> Folate + 2 NADPH + 2 H+ (R00940, EC 1.5.1.3). Catalysed by dihydrofolate reductase: KJS93_02040.
Folate <=> Dihydrofolate. Dihydrofolate + NAD+ <=> Folate + NADH + H+ (R02235, EC 1.5.1.3). Catalysed by dihydrofolate reductase: KJS93_02040.
Folate <=> Dihydrofolate. Dihydrofolate + NADP+ <=> Folate + NADPH + H+ (R02236, EC 1.5.1.3). Catalysed by dihydrofolate reductase: KJS93_02040.

Modules complete in this genome
Methionine degradation (M00035)
Betaine biosynthesis, choline => betaine (M00555)
Glycine cleavage system (M00621)
